Gut microbiome atlas model msp_0770: Taurine and hypotaurine metabolism
Organism: unclassified Lachnoclostridium (metagenomic species pangenome msp_0770)
3 reactions.
The model file names no subsystems; reactions are grouped by the subsystem or pathway that their identifiers have in BiGG, VMH, KEGG or MetaCyc, so a group may be only a fragment of its pathway.

reaction | equation | compartment | EC | gene rule | PMID
Acetyl-CoA:orthophosphate acetyltransferase | Phosphate + Acetyl-CoA + H+ <=> CoA + Acetylphosphate | cytosol | 2.3.1.8 | - | -
ATP:acetate phosphotransferase | ADP + Acetylphosphate => ATP + Acetate + H+ | cytosol | 2.7.2.1, 2.7.2.15 | - | -
rxn01758 | H2O + NAD + 3-Sulfinoalanine => NADH + H+ + L-Cysteate | cytosol | - | - | -